AMP biosynthesis via de novo pathway in Jannaschia seohaensis

Class: Purine metabolism. Proteins placed by automatic annotation (unreviewed entries).

Sub-pathway: AMP from IMP
Step 1 of 2: adenylosuccinate synthase (EC 6.3.4.4). Genes: purA (BCF38_105190, A0A2Y9AW19)
  IMP + L-aspartate + GTP = N(6)-(1,2-dicarboxyethyl)-AMP + GDP + phosphate + 2 H(+) [RHEA:15753]
Step 2 of 2: adenylosuccinate lyase (EC 4.3.2.2). Genes: BCF38_102313 (A0A2Y9ABB7)
  N(6)-(1,2-dicarboxyethyl)-AMP = fumarate + AMP [RHEA:16853]
  (2S)-2-[5-amino-1-(5-phospho-beta-D-ribosyl)imidazole-4-carboxamido]succinate = 5-amino-1-(5-phospho-beta-D-ribosyl)imidazole-4-carboxamide + fumarate [RHEA:23920]
